Pathway: Ribosome - Candidatus Mikella endobia
KEGG pathway cmik03010
Organism: Candidatus Mikella endobia (Prokaryotes > Bacteria > Enterobacteria > Mikella)
Genes are placed on KEGG's reference pathway by orthology. The organism may not use every step.
Class: Genetic Information Processing > Translation

[Genes]
- PMARG_ME00179: 16S ribosomal RNA [K01977]
- PMARG_ME00182: 23S ribosomal RNA [K01980]
- PMARG_ME00183: 5S ribosomal RNA [K01985]
- rpsA (PMARG_ME00262): 30S ribosomal protein S1 [K02945]
- rpsB (PMARG_ME00248): 30S ribosomal protein S2 [K02967]
- rpsC (PMARG_ME00099): 30S ribosomal protein S3 [K02982]
- rpsD (PMARG_ME00081): 30S ribosomal protein S4 [K02986]
- rpsE (PMARG_ME00088): 30S ribosomal protein S5 [K02988]
- rpsF (PMARG_ME00220): 30S ribosomal protein S6 [K02990]
- rpsG (PMARG_ME00123): 30S ribosomal protein S7 [K02992]
- rpsH (PMARG_ME00091): 30S ribosomal protein S8 [K02994]
- rpsI (PMARG_ME00284): 30S ribosomal protein S9 [K02996]
- rpsJ (PMARG_ME00106): 30S ribosomal protein S10 [K02946]
- rpsK (PMARG_ME00082): 30S ribosomal protein S11 [K02948]
- rpsL (PMARG_ME00124): 30S ribosomal protein S12 [K02950]
- rpsM (PMARG_ME00083): 30S ribosomal protein S13 [K02952]
- rpsN (PMARG_ME00092): 30S ribosomal protein S14 [K02954]
- rpsO (PMARG_ME00050): 30S ribosomal protein S15 [K02956]
- rpsP (PMARG_ME00292): 30S ribosomal protein S16 [K02959]
- rpsQ (PMARG_ME00096): 30S ribosomal protein S17 [K02961]
- rpsR (PMARG_ME00221): 30S ribosomal protein S18 [K02963]
- rpsS (PMARG_ME00101): 30S ribosomal protein S19 [K02965]
- rpsT (PMARG_ME00025): 30S ribosomal protein S20 [K02968]
- rpsU (PMARG_ME00151): 30S ribosomal protein S21 [K02970]
- rplA (PMARG_ME00116): 50S ribosomal protein L1 [K02863]
- rplB (PMARG_ME00102): 50S ribosomal protein L2 [K02886]
- rplC (PMARG_ME00105): 50S ribosomal protein L3 [K02906]
- rplD (PMARG_ME00104): 50S ribosomal protein L4 [K02926]
- rplE (PMARG_ME00093): 50S ribosomal protein L5 [K02931]
- rplF (PMARG_ME00090): 50S ribosomal protein L6 [K02933]
- rplI (PMARG_ME00222): 50S ribosomal protein L9 [K02939]
- rplJ (PMARG_ME00115): 50S ribosomal protein L10 [K02864]
- rplK (PMARG_ME00117): 50S ribosomal protein L11 [K02867]
- rplL (PMARG_ME00114): 50S ribosomal protein L7/L12 [K02935]
- rplM (PMARG_ME00283): 50S ribosomal protein L13 [K02871]
- rplN (PMARG_ME00095): 50S ribosomal protein L14 [K02874]
- rplO (PMARG_ME00086): 50S ribosomal protein L15 [K02876]
- rplP (PMARG_ME00098): 50S ribosomal protein L16 [K02878]
- rplQ (PMARG_ME00079): 50S ribosomal protein L17 [K02879]
- rplR (PMARG_ME00089): 50S ribosomal protein L18 [K02881]
- rplS (PMARG_ME00295): 50S ribosomal protein L19 [K02884]
- rplT (PMARG_ME00277): 50S ribosomal protein L20 [K02887]
- rplU (PMARG_ME00129): 50S ribosomal protein L21 [K02888]
- rplV (PMARG_ME00100): 50S ribosomal protein L22 [K02890]
- rplW (PMARG_ME00103): 50S ribosomal protein L23 [K02892]
- rplX (PMARG_ME00094): 50S ribosomal protein L24 [K02895]
- rplY (PMARG_ME00011): 50S ribosomal protein L25 [K02897]
- rpmA (PMARG_ME00130): 50S ribosomal protein L27 [K02899]
- rpmB (PMARG_ME00209): 50S ribosomal protein L28 [K02902]
- rpmC (PMARG_ME00097): 50S ribosomal protein L29 [K02904]
- rpmD (PMARG_ME00087): 50S ribosomal protein L30 [K02907]
- rpmE (PMARG_ME00007): 50S ribosomal protein L31 [K02909]
- rpmF (PMARG_ME00305): 50S ribosomal protein L32 [K02911]
- rpmG (PMARG_ME00210): 50S ribosomal protein L33 [K02913]
- rpmH (PMARG_ME00057): 50S ribosomal protein L34 [K02914]
- rpmI (PMARG_ME00278): 50S ribosomal protein L35 [K02916]
- rpmJ (PMARG_ME00084): 50S ribosomal protein L36 [K02919]
